Pathway: Carbon fixation pathways in prokaryotes - Simiduia agarivorans
KEGG pathway saga00720
Organism: Simiduia agarivorans (Prokaryotes > Bacteria > other Gammaproteobacteria > Simiduia)
Projected from a reference pathway through KEGG orthologs, so not all of it need apply to this organism.
Class: Metabolism > Energy metabolism

## Reductive citrate cycle (Arnon-Buchanan cycle) (module M00173, partly present)
Step 1: Acetyl-CoA => Pyruvate. Reaction R01196 or R10866. No gene is listed for this step.
Step 2: Pyruvate => Phosphoenolpyruvate. Reaction R00199 or R00206. No gene is listed for this step.
Step 3: Phosphoenolpyruvate => Oxaloacetate. Orthophosphate + Oxaloacetate <=> H2O + Phosphoenolpyruvate + CO2 (R00345, EC 4.1.1.31). Catalysed by phosphoenolpyruvate carboxylase: M5M_11040.
Step 4: Oxaloacetate => (S)-Malate. (S)-Malate + NAD+ <=> Oxaloacetate + NADH + H+ (R00342, EC 1.1.1.37). Catalysed by malate dehydrogenase: M5M_03600.
Step 5: (S)-Malate <=> Fumarate. (S)-Malate <=> Fumarate + H2O (R01082, EC 4.2.1.2). Catalysed by fumarate hydratase, class I: M5M_08180.
Step 6: Fumarate <=> Succinate. Quinone + Succinate <=> Hydroquinone + Fumarate (R02164, EC 1.3.5.1). Catalysed by succinate dehydrogenase flavoprotein subunit: sdhA (M5M_00200); succinate dehydrogenase iron-sulfur subunit: sdhB (M5M_00195); succinate dehydrogenase cytochrome b subunit: M5M_00210; succinate dehydrogenase membrane anchor subunit: M5M_00205.
Step 7: Succinate => Succinyl-CoA. ATP + Succinate + CoA <=> ADP + Orthophosphate + Succinyl-CoA (R00405, EC 6.2.1.5). Catalysed by succinyl-CoA synthetase alpha subunit: M5M_00170; succinyl-CoA synthetase beta subunit: sucC (M5M_00175).
Step 8: Succinyl-CoA => 2-Oxoglutarate. Reaction R01197. No gene is listed for this step.
Step 9: 2-Oxoglutarate => Isocitrate. Isocitrate + NADP+ <=> 2-Oxoglutarate + CO2 + NADPH + H+ (R00267, EC 1.1.1.42). Catalysed by isocitrate dehydrogenase: M5M_03030, M5M_03140.
Step 10: Isocitrate => cis-Aconitate. Isocitrate <=> cis-Aconitate + H2O (R01900, EC 4.2.1.3). Catalysed by aconitate hydratase 2 / 2-methylisocitrate dehydratase: M5M_00445.
Step 11: cis-Aconitate => Citrate. Citrate <=> cis-Aconitate + H2O (R01325, EC 4.2.1.3). Catalysed by aconitate hydratase 2 / 2-methylisocitrate dehydratase: M5M_00445.
Step 12: Citrate => (3S)-Citryl-CoA. Reaction R01322. No gene is listed for this step.
Step 13: (3S)-Citryl-CoA => Oxaloacetate + Acetyl-CoA. Reaction R00354. No gene is listed for this step.

## Further reactions
  Acetyl-CoA => Malonyl-CoA. ATP + Acetyl-CoA + HCO3- <=> ADP + Orthophosphate + Malonyl-CoA (R00742, EC 6.4.1.2). Catalysed by acetyl-CoA carboxylase, biotin carboxylase subunit: M5M_09540; acetyl-CoA carboxylase carboxyl transferase subunit alpha: M5M_05180; acetyl-CoA carboxylase carboxyl transferase subunit beta: M5M_00610; acetyl-CoA carboxylase biotin carboxyl carrier protein: M5M_09535.
  (S)-Methylmalonyl-CoA => (R)-Methylmalonyl-CoA. (R)-Methylmalonyl-CoA <=> (S)-Methylmalonyl-CoA (R02765, EC 5.1.99.1). Catalysed by methylmalonyl-CoA/ethylmalonyl-CoA epimerase: M5M_16460.
  (R)-Methylmalonyl-CoA <=> Succinyl-CoA (R00833, EC 5.4.99.2). Catalysed by methylmalonyl-CoA mutase: M5M_16465.
  Acetoacetyl-CoA => Acetyl-CoA. 2 Acetyl-CoA <=> CoA + Acetoacetyl-CoA (R00238, EC 2.3.1.16, 2.3.1.9). Catalysed by acetyl-CoA C-acetyltransferase: M5M_08505, M5M_15125, M5M_17725, M5M_19170, M5M_08510.
  10-Formyltetrahydrofolate => 5,10-Methenyltetrahydrofolate. 5,10-Methenyltetrahydrofolate + H2O <=> 10-Formyltetrahydrofolate + H+ (R01655, EC 3.5.4.9). Catalysed by methylenetetrahydrofolate dehydrogenase (NADP+) / methenyltetrahydrofolate cyclohydrolase: M5M_00895.
  5,10-Methenyltetrahydrofolate => 5,10-Methylenetetrahydrofolate. 5,10-Methylenetetrahydrofolate + NADP+ <=> 5,10-Methenyltetrahydrofolate + NADPH (R01220, EC 1.5.1.5). Catalysed by methylenetetrahydrofolate dehydrogenase (NADP+) / methenyltetrahydrofolate cyclohydrolase: M5M_00895.
  5,10-Methylenetetrahydrofolate => 5-Methyltetrahydrofolate. 5-Methyltetrahydrofolate + NAD+ <=> 5,10-Methylenetetrahydrofolate + NADH + H+ (R07168, EC 1.5.1.54). Catalysed by methylenetetrahydrofolate reductase (NADH): M5M_13680.
  Acetate => Acetyl-CoA. ATP + Acetate + CoA <=> AMP + Diphosphate + Acetyl-CoA (R00235, EC 6.2.1.1). Catalysed by acetyl-CoA synthetase: M5M_10150.
